Polypeptide chain elongation in Capsella rubella

Class: Protein biosynthesis. Proteins placed by automatic annotation (unreviewed entries).

Other members. Genes: CARUB_v10019829mg (R0GDG8), CARUB_v10022698mg (R0HB54), CARUB_v10014527mg (R0HNN7)
